FucT6
Organism: Drosophila melanogaster
Protein name: Alpha-(1,6)-fucosyltransferase

Ligands in cell-cell communication lists:
1. BthD (Selenoprotein BthD): listed by FlyPhoneDB2; other; low rank; prediction